D-alanine biosynthesis in Mesorhizobium tianshanense

Class: Amino-acid biosynthesis. Proteins placed by automatic annotation (unreviewed entries).

Sub-pathway: D-alanine from L-alanine
Step 1 of 1: alanine racemase (EC 5.1.1.1). Genes: IQ26_07282 (A0A562MF52)
  L-alanine = D-alanine [RHEA:20249]
